MapMan bin: Cytoskeleton organisation > plastid movement > WEB1-PMI2 actin filament reorganisation complex
Species: Arabidopsis thaliana
Database: MapMan bin assignment (PLAZA 5.0)
Identifier: 20.5.7
Parent bin: Cytoskeleton organisation > plastid movement
Child terms with annotated genes: Cytoskeleton organisation > plastid movement > WEB1-PMI2 actin filament reorganisation complex > component WEB1 (2); Cytoskeleton organisation > plastid movement > WEB1-PMI2 actin filament reorganisation complex > component PMI2 (2)

Cytoskeleton organisation > plastid movement > WEB1-PMI2 actin filament reorganisation complex > component WEB1 (2):
- AT4G33390 (WEAK CHLOROPLAST MOVEMENT UNDER BLUE LIGHT-like protein (DUF827))
- WEB1 (WEAK CHLOROPLAST MOVEMENT UNDER BLUE LIGHT-like protein (DUF827))

Cytoskeleton organisation > plastid movement > WEB1-PMI2 actin filament reorganisation complex > component PMI2 (2):
PMI2, PMI15
